Menaquinone biosynthesis in Raoultella ornithinolytica B6

Genome GCF_000367425.1 (Gammaproteobacteria); 10 of 12 orthologous groups present.

- MenF, Isochorismate synthase (COG1169; EC 5.4.4.2): RORB6_RS01220 (WP_015583802.1, 431 aa), RORB6_RS12010 (WP_015584922.1, 391 aa)
- MenD, 2-succinyl-5-enolpyruvyl-6-hydroxy-3-cyclohexene-1-carboxylate synthase (COG1165; EC 2.2.1.9): RORB6_RS01225 (WP_015583803.1, 556 aa)
- MenH, 2-succinyl-6-hydroxy-2,4-cyclohexadiene-1-carboxylate synthase (COG0596; EC 4.2.99.20): RORB6_RS01230 (WP_015583804.1, 252 aa), RORB6_RS04310 (WP_015584125.1, 288 aa), RORB6_RS05385 (WP_015584224.1, 255 aa), RORB6_RS06440 (WP_015584349.1, 330 aa), RORB6_RS07065 (WP_015584416.1, 256 aa), RORB6_RS07695 (WP_015584484.1, 314 aa), RORB6_RS09440 (WP_032717671.1, 261 aa), RORB6_RS11530 (WP_004859610.1, 257 aa), RORB6_RS11795 (WP_015584901.1, 276 aa), RORB6_RS13870 (WP_015585080.1, 298 aa), RORB6_RS20650 (WP_004868492.1, 260 aa), RORB6_RS22840 (WP_015585762.1, 256 aa)
- MenC, O-succinylbenzoate synthase (COG1441; EC 4.2.1.113): RORB6_RS01240 (WP_015583806.1, 321 aa)
- MenE/FadK, O-succinylbenzoic acid-CoA ligase (COG0318; EC 6.2.1.26): RORB6_RS01245 (WP_015583807.1, 458 aa), RORB6_RS03210 (WP_015584026.1, 561 aa), RORB6_RS08965 (WP_004860606.1, 545 aa), RORB6_RS23495 (WP_015585837.1, 719 aa)
- MenB, 1,4-dihydroxy-2-naphthoyl-CoA synthase (COG0447; EC 4.1.3.36): RORB6_RS01235 (WP_015583805.1, 285 aa)
- FadM, 1,4-dihydroxy-2-naphthoyl-CoA hydrolase (COG0824; EC 3.1.2.28): RORB6_RS13170 (WP_004858725.1, 133 aa), RORB6_RS20320 (WP_004868610.1, 140 aa)
- MenA, 1,4-dihydroxy-2-naphthoate polyprenyltransferase (COG1575; EC 2.5.1.74): RORB6_RS18290 (WP_015585429.1, 308 aa)
- Add, 6-amino-6-deoxyfutalosine deaminase (COG1816; EC 3.5.4.40): RORB6_RS05170 (WP_015584208.1, 333 aa)
- MtnN, Futalosine hydrolase (COG0775; EC 3.2.2.26): RORB6_RS02485 (WP_004864423.1, 484 aa), RORB6_RS14310 (WP_015585108.1, 232 aa)
Not found in this genome: MqnA (COG1427), MqnD (COG2107)
